Organism: Solanum tuberosum
Source: MapMan bin assignment (PLAZA 5.0)

Genes assigned to this bin (4):
- PGSC0003DMG400027708
- LOC102581664 (uncharacterized LOC102581664)
- LOC102596288 (uncharacterized LOC102596288)
- PGSC0003DMG400045815

MapMan bin: Cytoskeleton organisation > microfilament network > myosin microfilament-based motor protein activities > myosin adaptor protein (MadA)
Identifier: 20.2.4.4
Parent bin: Cytoskeleton organisation > microfilament network > myosin microfilament-based motor protein activities
